# Phosphonate and phosphinate metabolism - Trichomonas vaginalis
KEGG pathway tva00440
Organism: Trichomonas vaginalis (Eukaryotes > Protists > Metamonada > Trichomonads)
Derived from the reference map by orthology, which does not show that the pathway is active here.
Class: Metabolism > Metabolism of other amino acids

Reactions:
- 2-Aminoethylphosphonate => CMP-2-aminoethylphosphonate. CTP + 2-Aminoethylphosphonate <=> Diphosphate + CMP-2-aminoethylphosphonate (R04247, EC 2.7.7.14). Catalysed by ethanolamine-phosphate cytidylyltransferase: TVAG_2v1075630.
- CMP-2-aminoethylphosphonate => Diacylglyceryl-2-aminoethylphosphonate. CMP-2-aminoethylphosphonate + 1,2-Diacyl-sn-glycerol <=> CMP + Diacylglyceryl-2-aminoethylphosphonate (R04920, EC 2.7.8.1). Catalysed by ethanolaminephosphotransferase: TVAG_2v0002870, TVAG_2v0813320, TVAG_2v0007680.
